AGORA2 Yokenella regensburgei ATCC 43003: Tyrosine metabolism
Organism: Yokenella regensburgei ATCC 43003
15 reactions and 27 genes.

1. 3, 4-Dihydroxyphenylethyleneglycol:NAD+ Oxidoreductase (34DHOXPEGOX), EC 1.1.1.1
   3,4-Dihydroxymandelaldehyde + H+ + NADH <=> 3,4-Dihydroxyphenylethyleneglycol + NAD+  (cytosol)
   Genes: g.23117.CDS.3188 or g.23117.CDS.1291 or g.23117.CDS.1024 or g.23117.CDS.3936 or g.23117.CDS.686
   Rhea 31150; KEGG R04880; MetaNetX MNXR94833

2. 3-Hydroxyphenylacetate,NADH:oxygen oxidoreductase (3-hydroxylating) (3HPHACOX), EC 1.14.13.3
   3-Hydroxyphenylacetate + H+ + NADH + O2 => (3,4-dihydroxyphenyl)acetate + H2O + NAD+  (cytosol)
   Genes: g.23117.CDS.595
   MetaNetX MNXR15304

3. 3,4-dihydroxyphenylacetate 2,3-dioxygenase (DHPDO), EC 1.13.11.15
   (3,4-dihydroxyphenyl)acetate + O2 => 5-Carboxymethyl-2-hydroxymuconate semialdehyde + H+  (cytosol)
   Genes: g.23117.CDS.664 or g.23117.CDS.664
   MetaNetX MNXR56777

4. 4 carboxy 2 hydroxymuconate 6 semialdehyde dehydrogenase (4C2HM6SADH), EC 1.1.1.312
   5-Carboxymethyl-2-hydroxymuconate semialdehyde + H2O + NAD+ => 5-Carboxymethyl-2-hydroxymuconate + 2 H+ + NADH  (cytosol)
   Genes: g.23117.CDS.386
   MetaNetX MNXR56603

5. 5 carboxymethyl 2 hydroxymuconate delta isomerase (5CM2HMUDI), EC 5.3.3.10
   5-Carboxymethyl-2-hydroxymuconate <=> 5-Carboxy-2-oxohept-3-enedioate  (cytosol)
   Genes: g.23117.CDS.464
   MetaNetX MNXR81415

6. 5 carboxy 2 oxohept 3 enedioate decarboxylation (5C2O3EDDC), EC 4.1.1.68
   5-Carboxy-2-oxohept-3-enedioate + H+ => 2-Hydroxyhepta-2-4-dienedioate + CO2  (cytosol)
   Genes: g.23117.CDS.242
   MetaNetX MNXR85217

7. 2-hydroxyhepta-2,4-diene-1,7-dioate isomerase (HHDDI), EC 4.1.1.68
   2-Hydroxyhepta-2-4-dienedioate <=> 2-Oxohept-3-ene-1,7-dioate  (cytosol)
   Genes: g.23117.CDS.242
   MetaNetX MNXR85184

8. 2-oxo-hept-3-ene-1,7-dioate hydratase (OHEDH), EC 4.2.1.-
   2-Oxohept-3-ene-1,7-dioate + H2O => 2,4-Dihydroxyhept-2-enedioate  (cytosol)
   Genes: g.23117.CDS.932
   MetaNetX MNXR83522

9. 4-hydroxyphenylacetate,nadh[c]:oxygen oxidoreductase (3-hydroxylating) (4HP34DHPD), EC 1.14.13.3
   4-hydroxyphenylacetate + H+ + NADH + O2 => (3,4-dihydroxyphenyl)acetate + H2O + NAD+  (cytosol)
   Genes: g.23117.CDS.595
   MetaNetX MNXR72011

10. Arogenate dehydrogenase (NAD+) (L_AROND), EC 1.3.1.43
   L-Arogenate + NAD+ <=> CO2 + NADH + L-tyrosine  (cytosol)
   Genes: 1002368.3.910_10_23.peg
   MetaNetX MNXR7251

11. 2-iminoacetate synthase (2IMZS)
   S-Adenosyl-L-methionine + NADPH + L-tyrosine <=> 5-Deoxyadenosine + H+ + Iminoglycine + L-methionine + NADP+ + p-Cresol  (cytosol)
   Genes: 1002368.3.15.peg

12. Tyrosine Transaminase (TYRTA), EC 2.6.1.1, 2.6.1.5, 2.6.1.57, 2.6.1.9
   2-Oxoglutarate + L-tyrosine <=> 3-(4-hydroxyphenyl)pyruvate + L-glutamate  (cytosol)
   Genes: 1002368.3.146_16.peg or 1002368.3.1535_21.peg or 1002368.3.1666_21.peg or 1002368.3.2168_21.peg or 1002368.3.2180_21.peg or 1002368.3.2629_21.peg or 1002368.3.2893_21.peg or 1002368.3.3100_21.peg or 1002368.3.3118_21.peg or 1002368.3.390_21.peg or 1002368.3.3909_20.peg or 1002368.3.745_21.peg
   KEGG R00734; MetaNetX MNXR105000

13. prephenate dehydrogenase (PPND), EC 1.3.1.12
   NAD+ + Prephenate => 3-(4-hydroxyphenyl)pyruvate + CO2 + NADH  (cytosol)
   Genes: 1002368.3.910_10_23.peg
   MetaNetX MNXR4402

14. PrephenateNADP+ oxidoreductase(decarboxylating) (PPND2), EC 1.3.1.13
   NADP+ + Prephenate => 3-(4-hydroxyphenyl)pyruvate + CO2 + NADPH  (cytosol)
   Genes: g.23117.CDS.760
   MetaNetX MNXR4403

15. Tyramine:Oxygen Oxidoreductase (Deaminating) (Flavin-Containing) (Cytosol) (TYROXDAc), EC 1.4.3.21, 1.4.3.4, 1.4.9.2, 1.4.99.4
   H2O + O2 + Tyramine => (4-hydroxyphenyl)acetaldehyde + Hydrogen peroxide + Ammonium  (cytosol)
   Genes: g.23117.CDS.3824
   KEGG R02382; MetaNetX MNXR104996

Genes: 1002368.3.15.peg, g.23117.CDS.3188, g.23117.CDS.1291, g.23117.CDS.1024, g.23117.CDS.3936, g.23117.CDS.686, g.23117.CDS.595, g.23117.CDS.386, g.23117.CDS.242, g.23117.CDS.464, g.23117.CDS.664, 1002368.3.910_10_23.peg, g.23117.CDS.932, g.23117.CDS.760, g.23117.CDS.3824, 1002368.3.146_16.peg, 1002368.3.1535_21.peg, 1002368.3.1666_21.peg, 1002368.3.2168_21.peg, 1002368.3.2180_21.peg, 1002368.3.2629_21.peg, 1002368.3.2893_21.peg, 1002368.3.3100_21.peg, 1002368.3.3118_21.peg, 1002368.3.390_21.peg, 1002368.3.3909_20.peg, 1002368.3.745_21.peg